Downregulation of ERBB2 signaling

Organism: Sus scrofa
Source: Reactome R-SSC-8863795

Inferred computationally, by protein orthology, from the curated human pathway; names of forms and residue numbers follow that pathway's proteins.

Evidence (PubMed): 19933325, 25081058, 21376233, 12239347, 17210635

Part of: Signaling by ERBB2
Child pathways:
- Downregulation of ERBB2:ERBB3 signaling

Steps, following the curated links (steps without a link are placed after those that make their inputs):

Step 1: PTPN18 binds ERBB2:EGFR heterodimers
Equation: PTPN18 [cytosol] + Phosphorylated ERBB2:EGFR heterodimers [plasma membrane] → Phosphorylated ERBB2:EGFR heterodimers:PTPN18 [plasma membrane]
Where:
  Phosphorylated ERBB2:EGFR heterodimers = any of EGF:p-6Y-EGFR:p-6Y,Y1112-ERBB2, EGF:p-6Y-EGFR:p-7Y,Y1112-ERBB2
  EGF:p-6Y-EGFR:p-6Y,Y1112-ERBB2 = complex of EGF:p-6Y-EGFR, p-6Y,Y1112-ERBB2
  EGF:p-6Y-EGFR = complex of EGF(971-1023), p-6Y-EGFR
  p-6Y-EGFR: with O4'-phospho-L-tyrosine at 1016, O4'-phospho-L-tyrosine at 1069, O4'-phospho-L-tyrosine at 1092, O4'-phospho-L-tyrosine at 1110, O4'-phospho-L-tyrosine at 1172, O4'-phospho-L-tyrosine at 1197
  p-6Y,Y1112-ERBB2: with O4'-phospho-L-tyrosine at 1023, O4'-phospho-L-tyrosine at 1112, O4'-phospho-L-tyrosine at 1139, O4'-phospho-L-tyrosine at 1196, O4'-phospho-L-tyrosine at 1221, O4'-phospho-L-tyrosine at 1222, O4'-phospho-L-tyrosine at 1248
  EGF:p-6Y-EGFR:p-7Y,Y1112-ERBB2 = complex of EGF:p-6Y-EGFR, p-7Y,Y1112-ERBB2
  p-7Y,Y1112-ERBB2: with O4'-phospho-L-tyrosine at 1023, O4'-phospho-L-tyrosine at 1112, O4'-phospho-L-tyrosine at 1139, O4'-phospho-L-tyrosine at 1196, O4'-phospho-L-tyrosine at 1221, O4'-phospho-L-tyrosine at 1222, O4'-phospho-L-tyrosine at 1248, O4'-phospho-L-tyrosine at 877
  Phosphorylated ERBB2:EGFR heterodimers:PTPN18 = complex of PTPN18, Phosphorylated ERBB2:EGFR heterodimers
Evidence (PubMed): 25081058
Follows, from another pathway: Trans-autophosphorylation of p-Y877-ERBB2 heterodimers (in Signaling by ERBB2); Trans-autophosphorylation of ERBB2 heterodimers (in Signaling by ERBB2)
Leads to: step 2

Step 2: PTPN18 dephosphorylates ERBB2 at Y1196, Y1112 and Y1248
Equation: 3 H2O [cytosol] + Phosphorylated ERBB2:EGFR heterodimers:PTPN18 [plasma membrane] → 3 Pi [cytosol] + Phosphorylated ERBB2(dephosphorylated at Y1196,Y1112 and Y1248):EGFR heterodimers:PTPN18 [plasma membrane]
Catalysed by: Phosphorylated ERBB2:EGFR heterodimers:PTPN18 [plasma membrane], protein tyrosine phosphatase activity (active unit: PTPN18) (EC 3.1.3.48)
Where:
  Phosphorylated ERBB2(dephosphorylated at Y1196,Y1112 and Y1248):EGFR heterodimers:PTPN18 = complex of PTPN18, Phosphorylated ERBB2(dephosphorylated at Y1196,Y1112 and Y1248):EGFR heterodimers
  Phosphorylated ERBB2(dephosphorylated at Y1196,Y1112 and Y1248):EGFR heterodimers = any of EGF:p-6Y-EGFR:p-Y1023,Y1139,Y1221,Y1222-ERBB2, EGF:p-6Y-EGFR:p-Y877,Y1023,Y1139,Y1221,Y1222-ERBB2
  EGF:p-6Y-EGFR:p-Y1023,Y1139,Y1221,Y1222-ERBB2 = complex of p-Y1023,Y1139,Y1221,Y1222-ERBB2, EGF:p-6Y-EGFR
  p-Y1023,Y1139,Y1221,Y1222-ERBB2: with O4'-phospho-L-tyrosine at 1023, O4'-phospho-L-tyrosine at 1139, O4'-phospho-L-tyrosine at 1221, O4'-phospho-L-tyrosine at 1222
  EGF:p-6Y-EGFR:p-Y877,Y1023,Y1139,Y1221,Y1222-ERBB2 = complex of EGF:p-6Y-EGFR, p-Y877,Y1023,Y1139,Y1221,Y1222-ERBB2
  p-Y877,Y1023,Y1139,Y1221,Y1222-ERBB2: with O4'-phospho-L-tyrosine at 877, O4'-phospho-L-tyrosine at 1023, O4'-phospho-L-tyrosine at 1139, O4'-phospho-L-tyrosine at 1221, O4'-phospho-L-tyrosine at 1222
Evidence (PubMed): 25081058, 14660651

Step 3: CUL5 mediates ubiquitination of ERBB2
Equation: ubiquitin [cytosol] + ERBB2:ERBIN:HSP90:CDC37 [plasma membrane] → Ub-ERBB2:ERBIN:HSP90:CDC37 [plasma membrane]
Catalysed by: CUL5 [cytosol], ubiquitin-protein transferase activity (EC 6.3.2.19)
Where:
  ubiquitin = any of RPS27A(1-76), UBA52(1-76), UBC(1-76)
  ERBB2:ERBIN:HSP90:CDC37 = complex of Ghost homologue of ERBIN, ERBB2, CDC37, HSP90
  CDC37 (as a complex) = complex of 2 CDC37
  HSP90 = complex of 2 HSP90AA1
  Ub-ERBB2:ERBIN:HSP90:CDC37 = complex of Ghost homologue of ERBIN, ubiquitin, ERBB2, CDC37, HSP90
Evidence (PubMed): 19933325

Step 4: PTPN12 dephosphorylates ERBB2 on tyrosine Y1248
Equation: H2O [cytosol] + p-ERBB2 heterodimers [plasma membrane] → Pi [cytosol] + Phosphorylated ERBB2 heterodimers [plasma membrane]
Catalysed by: PTPN12 [cytosol], protein tyrosine phosphatase activity (active unit: PTPN12) (EC 3.1.3.48)
Where:
  p-ERBB2 heterodimers = any of p-6Y-ERBB2 heterodimers, Autophosphorylated p-Y877-ERBB2 heterodimers
  p-6Y-ERBB2 heterodimers = any of EGF:p-6Y-EGFR:p-6Y,Y1112-ERBB2, NRG1/2:p-10Y-ERBB3:p-Y-ERBB2, NRGs/EGFLs:p-ERBB4:p-6Y-ERBB2
  NRG1/2:p-10Y-ERBB3:p-Y-ERBB2 = complex of NRG1/2:p-10Y-ERBB3, p-Y-ERBB2
  NRG1/2:p-10Y-ERBB3 = complex of NRG1/2, p-10Y-ERBB3-1
  NRG1/2 = any of NRG2, NRG1
  p-10Y-ERBB3-1: with O4'-phospho-L-tyrosine at 1328, O4'-phospho-L-tyrosine at 1054, O4'-phospho-L-tyrosine at 1197, O4'-phospho-L-tyrosine at 1199, O4'-phospho-L-tyrosine at 1222, O4'-phospho-L-tyrosine at 1224, O4'-phospho-L-tyrosine at 1260, O4'-phospho-L-tyrosine at 1262, O4'-phospho-L-tyrosine at 1276, O4'-phospho-L-tyrosine at 1289
  p-Y-ERBB2: with O4'-phospho-L-tyrosine
  NRGs/EGFLs:p-ERBB4:p-6Y-ERBB2 = any of NRGs/EGFLs:p-ERBB4cyt2:p-6Y-ERBB2, NRGs/EGFLs:p-ERBB4cyt1:p-6Y-ERBB2
  NRGs/EGFLs:p-ERBB4cyt2:p-6Y-ERBB2 = complex of NRGs/EGF-like ligands:p-ERBB4cyt2, p-6Y-ERBB2
  NRGs/EGF-like ligands:p-ERBB4cyt2 = complex of NRGs/EGF-like ligands, p-Y1172,Y1226-ERBB4 JM-A CYT-2 isoform
  NRGs/EGF-like ligands = any of EGF-like growth factors, NRG1/2/3/4
  EGF-like growth factors = any of BTC(32-111), EREG(63-108), HBEGF(63-148)
  NRG1/2/3/4 = any of NRG1, NRG2, NRG3
  p-Y1172,Y1226-ERBB4 JM-A CYT-2 isoform: with O4'-phospho-L-tyrosine at 1172, O4'-phospho-L-tyrosine at 1226
  p-6Y-ERBB2: with O4'-phospho-L-tyrosine at 1023, O4'-phospho-L-tyrosine at 1139, O4'-phospho-L-tyrosine at 1196, O4'-phospho-L-tyrosine at 1221, O4'-phospho-L-tyrosine at 1222, O4'-phospho-L-tyrosine at 1248
  NRGs/EGFLs:p-ERBB4cyt1:p-6Y-ERBB2 = complex of NRGs/EGF-like ligands:p-ERBB4cyt1, p-6Y-ERBB2
  NRGs/EGF-like ligands:p-ERBB4cyt1 = complex of NRGs/EGF-like ligands, p-ERBB4cyt1
  p-ERBB4cyt1 = any of p-Y1056,Y1188,Y1242-ERBB4 JM-A CYT-1 isoform, p-Y1046,Y1178,Y1232-ERBB4 JM-B CYT-1 isoform
  p-Y1056,Y1188,Y1242-ERBB4 JM-A CYT-1 isoform: with O4'-phospho-L-tyrosine at 1056, O4'-phospho-L-tyrosine at 1188, O4'-phospho-L-tyrosine at 1242
  p-Y1046,Y1178,Y1232-ERBB4 JM-B CYT-1 isoform: with O4'-phospho-L-tyrosine at 1046, O4'-phospho-L-tyrosine at 1178, O4'-phospho-L-tyrosine at 1232
  Autophosphorylated p-Y877-ERBB2 heterodimers = any of EGF:p-6Y-EGFR:p-7Y,Y1112-ERBB2, NRG1/2:p-10Y-ERBB3:p-Y,877-ERBB2, NRGs/EGFLs:p-ERBB4:p-7Y-ERBB2
  NRG1/2:p-10Y-ERBB3:p-Y,877-ERBB2 = complex of NRG1/2:p-10Y-ERBB3, p-Y,Y877-ERBB2
  p-Y,Y877-ERBB2: with O4'-phospho-L-tyrosine, O4'-phospho-L-tyrosine at 877
  NRGs/EGFLs:p-ERBB4:p-7Y-ERBB2 = any of NRGs/EGFLs:p-ERBB4cyt1:p-7Y-ERBB2, NRGs/EGFLs:p-ERBB4cyt2:p-7Y-ERBB2
  NRGs/EGFLs:p-ERBB4cyt1:p-7Y-ERBB2 = complex of NRGs/EGF-like ligands:p-ERBB4cyt1, p-7Y-ERBB2
  p-7Y-ERBB2: with O4'-phospho-L-tyrosine at 1023, O4'-phospho-L-tyrosine at 1139, O4'-phospho-L-tyrosine at 1196, O4'-phospho-L-tyrosine at 1221, O4'-phospho-L-tyrosine at 1222, O4'-phospho-L-tyrosine at 1248, O4'-phospho-L-tyrosine at 877
  NRGs/EGFLs:p-ERBB4cyt2:p-7Y-ERBB2 = complex of NRGs/EGF-like ligands:p-ERBB4cyt2, p-7Y-ERBB2
  Phosphorylated ERBB2 heterodimers = any of Phosphorylated p-Y1023,Y1139,Y1196,Y1221,Y1222-ERBB2 heterodimers, Phosphorylated p-Y877,Y1023,Y1139,Y1196,Y1221,Y1222-ERBB2 heterodimers
  Phosphorylated p-Y1023,Y1139,Y1196,Y1221,Y1222-ERBB2 heterodimers = any of EGF:p-Y992,Y1045,Y1068,Y1086,Y1173-EGFR:p-Y1023,Y1139,Y1196,Y1221,Y1222-ERBB2, NRG1/2:p-10Y-ERBB3:p-Y-ERBB2, NRGs/EGFLs:p-ERBB4:p-Y1023,Y1139,Y1196,Y1221,Y1222-ERBB2
  EGF:p-Y992,Y1045,Y1068,Y1086,Y1173-EGFR:p-Y1023,Y1139,Y1196,Y1221,Y1222-ERBB2 = complex of EGF:p-Y1016,Y1069,Y1092,Y1110,Y1197-EGFR, p-Y1023,Y1139,Y1196,Y1221,Y1222-ERBB2
  EGF:p-Y1016,Y1069,Y1092,Y1110,Y1197-EGFR = complex of p-Y1016,Y1069,Y1092,Y1110,Y1197-EGFR, EGF(971-1023)
  p-Y1016,Y1069,Y1092,Y1110,Y1197-EGFR: with O4'-phospho-L-tyrosine at 1016, O4'-phospho-L-tyrosine at 1069, O4'-phospho-L-tyrosine at 1092, O4'-phospho-L-tyrosine at 1110, O4'-phospho-L-tyrosine at 1197
  p-Y1023,Y1139,Y1196,Y1221,Y1222-ERBB2: with O4'-phospho-L-tyrosine at 1023, O4'-phospho-L-tyrosine at 1139, O4'-phospho-L-tyrosine at 1196, O4'-phospho-L-tyrosine at 1221, O4'-phospho-L-tyrosine at 1222
  NRGs/EGFLs:p-ERBB4:p-Y1023,Y1139,Y1196,Y1221,Y1222-ERBB2 = any of NRGs/EGFLs:p-ERBB4cyt1:p-Y1023,Y1139,Y1196,Y1221,Y1222-ERBB2, NRGs/EGFLs:p-ERBB4cyt2:p-Y1023,Y1139,Y1196,Y1221,Y1222-ERBB2
  NRGs/EGFLs:p-ERBB4cyt1:p-Y1023,Y1139,Y1196,Y1221,Y1222-ERBB2 = complex of NRGs/EGF-like ligands:p-ERBB4cyt1, p-Y1023,Y1139,Y1196,Y1221,Y1222-ERBB2
  NRGs/EGFLs:p-ERBB4cyt2:p-Y1023,Y1139,Y1196,Y1221,Y1222-ERBB2 = complex of NRGs/EGF-like ligands:p-ERBB4cyt2, p-Y1023,Y1139,Y1196,Y1221,Y1222-ERBB2
  Phosphorylated p-Y877,Y1023,Y1139,Y1196,Y1221,Y1222-ERBB2 heterodimers = any of EGF:p-Y992,Y1045,Y1068,Y1086,Y1173-EGFR:p-Y877,Y1023,Y1139,Y1196,Y1221,Y1222-ERBB2, NRG1/2:p-10Y-ERBB3:p-Y,877-ERBB2, NRGs/EGFLs:p-ERBB4:p-Y877,Y1023,Y1139,Y1196,Y1221,Y1222-ERBB2
  EGF:p-Y992,Y1045,Y1068,Y1086,Y1173-EGFR:p-Y877,Y1023,Y1139,Y1196,Y1221,Y1222-ERBB2 = complex of EGF:p-Y1016,Y1069,Y1092,Y1110,Y1197-EGFR, p-Y877,Y1023,Y1139,Y1196,Y1221,Y1222-ERBB2
  p-Y877,Y1023,Y1139,Y1196,Y1221,Y1222-ERBB2: with O4'-phospho-L-tyrosine at 1023, O4'-phospho-L-tyrosine at 1139, O4'-phospho-L-tyrosine at 1196, O4'-phospho-L-tyrosine at 1221, O4'-phospho-L-tyrosine at 1222, O4'-phospho-L-tyrosine at 877
  NRGs/EGFLs:p-ERBB4:p-Y877,Y1023,Y1139,Y1196,Y1221,Y1222-ERBB2 = any of NRGs/EGFLs:p-ERBB4cyt1:p-Y877,Y1023,Y1139,Y1196,Y1221,Y1222-ERBB2, NRGs/EGFLs:p-ERBB4cyt2:p-Y877,Y1023,Y1139,Y1196,Y1221,Y1222-ERBB2
  NRGs/EGFLs:p-ERBB4cyt1:p-Y877,Y1023,Y1139,Y1196,Y1221,Y1222-ERBB2 = complex of NRGs/EGF-like ligands:p-ERBB4cyt1, p-Y877,Y1023,Y1139,Y1196,Y1221,Y1222-ERBB2
  NRGs/EGFLs:p-ERBB4cyt2:p-Y877,Y1023,Y1139,Y1196,Y1221,Y1222-ERBB2 = complex of NRGs/EGF-like ligands:p-ERBB4cyt2, p-Y877,Y1023,Y1139,Y1196,Y1221,Y1222-ERBB2
Evidence (PubMed): 21376233, 7541030, 7542744
Follows, from another pathway: Trans-autophosphorylation of p-Y877-ERBB2 heterodimers (in Signaling by ERBB2); Trans-autophosphorylation of ERBB2 heterodimers (in Signaling by ERBB2)

Step 5: CHIP (STUB1) mediates ubiquitination of ERBB2
Equation: 2 ubiquitin [cytosol] + ERBB2:ERBIN:HSP90:CDC37 [plasma membrane] → Ub-ERBB2:ERBIN:Ub-HSP90:CDC37 [plasma membrane]
Catalysed by: STUB1 [cytosol], ubiquitin-protein transferase activity (EC 6.3.2.19)
Where:
  Ub-ERBB2:ERBIN:Ub-HSP90:CDC37 = complex of Ghost homologue of ERBIN, 2 ubiquitin, ERBB2, HSP90, CDC37
Evidence (PubMed): 12239347

Step 6: MATK (CSK homologous kinase) binds phosphorylated ERBB2
Equation: p-ERBB2 heterodimers [plasma membrane] + MATK [cytosol] → p-ERBB2 heterodimers:MATK [plasma membrane]
Where:
  p-ERBB2 heterodimers:MATK = complex of p-ERBB2 heterodimers, MATK
Evidence (PubMed): 9461599
Follows, from another pathway: Trans-autophosphorylation of p-Y877-ERBB2 heterodimers (in Signaling by ERBB2); Trans-autophosphorylation of ERBB2 heterodimers (in Signaling by ERBB2)

Genes (sub-pathways included) (23): BTC, CDC37, CUL5, EGF, EGFR, ERBB2, ERBB3, ERBB4, EREG, HBEGF, HSP90AA1, MATK, NRG1, NRG2, NRG3, PTPN12, PTPN18, RNF41, RPS27A, STUB1, UBA52, UBC, USP8